Aminoacyl-tRNA biosynthesis - Streptomyces ficellus
KEGG pathway sfic00970
Organism: Streptomyces ficellus (Prokaryotes > Bacteria > Actinomycetota > Streptomyces)
Projected from a reference pathway through KEGG orthologs, so not all of it need apply to this organism.
Class: Genetic Information Processing > Translation

Reactions:
* L-Tyrosine => L-Tyrosyl-tRNA(Tyr). ATP + L-Tyrosine + tRNA(Tyr) <=> AMP + Diphosphate + L-Tyrosyl-tRNA(Tyr) (R02918, EC 6.1.1.1). Catalysed by tyrosyl-tRNA synthetase: EIZ62_26005.
* L-Alanine => L-Alanyl-tRNA. ATP + L-Alanine + tRNA(Ala) <=> AMP + Diphosphate + L-Alanyl-tRNA (R03038, EC 6.1.1.7). Catalysed by alanyl-tRNA synthetase: EIZ62_27730.
* L-Arginine => L-Arginyl-tRNA(Arg). ATP + L-Arginine + tRNA(Arg) <=> AMP + Diphosphate + L-Arginyl-tRNA(Arg) (R03646, EC 6.1.1.19). Catalysed by arginyl-tRNA synthetase: EIZ62_09870, EIZ62_13830.
* L-Asparaginyl-tRNA(Asn) => L-Aspartyl-tRNA(Asn). L-Asparaginyl-tRNA(Asn) + L-Glutamate + Orthophosphate + ADP <=> L-Aspartyl-tRNA(Asn) + L-Glutamine + ATP + H2O (R04212, EC 6.3.5.6). Catalysed by aspartyl-tRNA(Asn)/glutamyl-tRNA(Gln) amidotransferase subunit A: gatA (EIZ62_09005), EIZ62_21315; aspartyl-tRNA(Asn)/glutamyl-tRNA(Gln) amidotransferase subunit B: gatB (EIZ62_08995); aspartyl-tRNA(Asn)/glutamyl-tRNA(Gln) amidotransferase subunit C: gatC (EIZ62_09010).
* L-Cysteine => L-Cysteinyl-tRNA(Cys). ATP + L-Cysteine + tRNA(Cys) <=> AMP + Diphosphate + L-Cysteinyl-tRNA(Cys) (R03650, EC 6.1.1.16). Catalysed by cysteinyl-tRNA synthetase: EIZ62_17810.
* Glutaminyl-tRNA => L-Glutamyl-tRNA(Gln). Glutaminyl-tRNA + L-Glutamate + Orthophosphate + ADP <=> L-Glutamyl-tRNA(Gln) + L-Glutamine + ATP + H2O (R03905, EC 6.3.5.7). Catalysed by aspartyl-tRNA(Asn)/glutamyl-tRNA(Gln) amidotransferase subunit A: gatA, EIZ62_21315; aspartyl-tRNA(Asn)/glutamyl-tRNA(Gln) amidotransferase subunit B: gatB; aspartyl-tRNA(Asn)/glutamyl-tRNA(Gln) amidotransferase subunit C: gatC.
* Glycine => Glycyl-tRNA(Gly). ATP + Glycine + tRNA(Gly) <=> AMP + Diphosphate + Glycyl-tRNA(Gly) (R03654, EC 6.1.1.14). Catalysed by glycyl-tRNA synthetase: EIZ62_22700.
* L-Histidine => L-Histidyl-tRNA(His). ATP + L-Histidine + tRNA(His) <=> AMP + Diphosphate + L-Histidyl-tRNA(His) (R03655, EC 6.1.1.21). Catalysed by histidyl-tRNA synthetase: EIZ62_27690.
* L-Isoleucine => L-Isoleucyl-tRNA(Ile). ATP + L-Isoleucine + tRNA(Ile) <=> AMP + Diphosphate + L-Isoleucyl-tRNA(Ile) (R03656, EC 6.1.1.5). Catalysed by isoleucyl-tRNA synthetase: EIZ62_24750.
* L-Leucine => L-Leucyl-tRNA. ATP + L-Leucine + tRNA(Leu) <=> AMP + Diphosphate + L-Leucyl-tRNA (R03657, EC 6.1.1.4). Catalysed by leucyl-tRNA synthetase: EIZ62_22410.
* L-Lysine => L-Lysyl-tRNA. ATP + L-Lysine + tRNA(Lys) <=> AMP + Diphosphate + L-Lysyl-tRNA (R03658, EC 6.1.1.6). Catalysed by lysyl-tRNA synthetase, class I: EIZ62_13825; lysyl-tRNA synthetase, class II: EIZ62_14200, EIZ62_24235.
* L-Methionine => L-Methionyl-tRNA. ATP + L-Methionine + tRNA(Met) <=> AMP + Diphosphate + L-Methionyl-tRNA (R03659, EC 6.1.1.10). Catalysed by methionyl-tRNA synthetase: EIZ62_15680.
* L-Methionyl-tRNA + 10-Formyltetrahydrofolate <=> Tetrahydrofolate + N-Formylmethionyl-tRNA (R03940, EC 2.1.2.9). Catalysed by methionyl-tRNA formyltransferase: EIZ62_27880.
* L-Phenylalanine => L-Phenylalanyl-tRNA(Phe). ATP + L-Phenylalanine + tRNA(Phe) <=> AMP + Diphosphate + L-Phenylalanyl-tRNA(Phe) (R03660, EC 6.1.1.20). Catalysed by phenylalanyl-tRNA synthetase alpha chain: EIZ62_27255; phenylalanyl-tRNA synthetase beta chain: EIZ62_27260.
* L-Proline => L-Prolyl-tRNA(Pro). ATP + L-Proline + tRNA(Pro) <=> AMP + Diphosphate + L-Prolyl-tRNA(Pro) (R03661, EC 6.1.1.15). Catalysed by prolyl-tRNA synthetase: EIZ62_08065.
* L-Serine => L-Seryl-tRNA(Ser). ATP + L-Serine + tRNA(Ser) <=> AMP + Diphosphate + L-Seryl-tRNA(Ser) (R03662, EC 6.1.1.11). Catalysed by seryl-tRNA synthetase: EIZ62_16610.
* L-Threonine => L-Threonyl-tRNA(Thr). ATP + L-Threonine + tRNA(Thr) <=> AMP + Diphosphate + L-Threonyl-tRNA(Thr) (R03663, EC 6.1.1.3). Catalysed by threonyl-tRNA synthetase: EIZ62_27575.
* L-Tryptophan => L-Tryptophanyl-tRNA(Trp). ATP + L-Tryptophan + tRNA(Trp) <=> AMP + Diphosphate + L-Tryptophanyl-tRNA(Trp) (R03664, EC 6.1.1.2). Catalysed by tryptophanyl-tRNA synthetase: trpS (EIZ62_12340).
* L-Valine => L-Valyl-tRNA(Val). ATP + L-Valine + tRNA(Val) <=> AMP + Diphosphate + L-Valyl-tRNA(Val) (R03665, EC 6.1.1.9). Catalysed by valyl-tRNA synthetase: EIZ62_22170.
* L-Aspartate => L-Aspartyl-tRNA(Asp). tRNA(Asp) + L-Aspartate + ATP <=> L-Aspartyl-tRNA(Asp) + Diphosphate + AMP (R05577, EC 6.1.1.12). Catalysed by aspartyl-tRNA synthetase: aspS (EIZ62_15750).
* L-Glutamate => L-Glutamyl-tRNA(Glu). tRNA(Glu) + L-Glutamate + ATP <=> L-Glutamyl-tRNA(Glu) + Diphosphate + AMP (R05578, EC 6.1.1.17). Catalysed by glutamyl-tRNA synthetase: EIZ62_08660.
* L-Serine => L-Seryl-tRNA(Sec). ATP + L-Serine + tRNA(Sec) <=> AMP + Diphosphate + L-Seryl-tRNA(Sec) (R08218, EC 6.1.1.11). Catalysed by seryl-tRNA synthetase: EIZ62_16610.

Other genes on the map:
* EIZ62_16155: tRNA-Ala [K14218]
* EIZ62_19425: tRNA-Ala [K14218]
* EIZ62_22380: tRNA-Ala [K14218]
* EIZ62_22395: tRNA-Ala [K14218]
* EIZ62_09880: tRNA-Arg [K14219]
* EIZ62_16805: tRNA-Arg [K14219]
* EIZ62_19120: tRNA-Arg [K14219]
* EIZ62_21825: tRNA-Arg [K14219]
* EIZ62_22865: tRNA-Asn [K14220]
* EIZ62_22870: tRNA-Asn [K14220]
* EIZ62_17135: tRNA-Asp [K14221]
* EIZ62_17250: tRNA-Asp [K14221]
* EIZ62_27485: tRNA-Cys [K14222]
* EIZ62_08635: tRNA-Gln [K14223]
* EIZ62_08650: tRNA-Gln [K14223]
* EIZ62_19705: tRNA-Gln [K14223]
* EIZ62_08630: tRNA-Glu [K14224]
* EIZ62_08640: tRNA-Glu [K14224]
* EIZ62_08645: tRNA-Glu [K14224]
* EIZ62_17255: tRNA-Glu [K14224]
* EIZ62_15205: tRNA-Gly [K14225]
* EIZ62_17020: tRNA-Gly [K14225]
* EIZ62_17045: tRNA-Gly [K14225]
* EIZ62_17050: tRNA-Gly [K14225]
* EIZ62_22135: tRNA-Gly [K14225]
* EIZ62_27490: tRNA-Gly [K14225]
* EIZ62_21480: tRNA-His [K14226]
* EIZ62_16180: tRNA-Ile [K14227]
* EIZ62_04975: tRNA-Leu [K14228]
* EIZ62_16055: tRNA-Leu [K14228]
* EIZ62_19890: tRNA-Leu [K14228]
* EIZ62_20925: tRNA-Leu [K14228]
* EIZ62_25145: tRNA-Leu [K14228]
* EIZ62_26860: tRNA-Leu [K14228]
* EIZ62_17285: tRNA-Lys [K14229]
* EIZ62_21255: tRNA-Lys [K14229]
* EIZ62_21280: tRNA-Lys [K14229]
* EIZ62_21360: tRNA-Lys [K14229]
* EIZ62_00030: tRNA-Met [K14230]
* EIZ62_10775: tRNA-Met [K14230]
* EIZ62_10785: tRNA-Met [K14230]
* EIZ62_13200: tRNA-Met [K14230]
* EIZ62_17295: tRNA-Met [K14230]
* EIZ62_22875: tRNA-Met [K14230]
* EIZ62_17245: tRNA-Phe [K14231]
* EIZ62_03785: tRNA-Pro [K14232]
* EIZ62_04155: tRNA-Pro [K14232]
* EIZ62_14830: tRNA-Pro [K14232]
* EIZ62_22140: tRNA-Pro [K14232]
* EIZ62_16700: tRNA-Ser [K14233]
* EIZ62_16800: tRNA-Ser [K14233]
* EIZ62_16895: tRNA-Ser [K14233]
* EIZ62_16985: tRNA-Ser [K14233]
* EIZ62_07800: tRNA-Thr [K14234]
* EIZ62_13205: tRNA-Thr [K14234]
* EIZ62_14605: tRNA-Thr [K14234]
* EIZ62_17840: tRNA-Thr [K14234]
* EIZ62_13165: tRNA-Trp [K14235]
* EIZ62_13225: tRNA-Tyr [K14236]
* EIZ62_23230: tRNA-Val [K14237]
* EIZ62_27470: tRNA-Val [K14237]
* EIZ62_27475: tRNA-Val [K14237]
* EIZ62_27480: tRNA-Val [K14237]
* EIZ62_27540: tRNA-Val [K14237]
* EIZ62_27555: tRNA-Val [K14237]
